Pathway: Arginine biosynthesis - Undibacterium sp. KW1
KEGG pathway und00220
Organism: Undibacterium sp. KW1 (Prokaryotes > Bacteria > Betaproteobacteria > Undibacterium)
Derived from the reference map by orthology, which does not show that the pathway is active here.
Class: Metabolism > Amino acid metabolism

## Ornithine biosynthesis, glutamate => ornithine (module M00028, complete in this genome)
(1) L-Glutamate => N-Acetyl-L-glutamate. Acetyl-CoA + L-Glutamate <=> CoA + N-Acetyl-L-glutamate (R00259, EC 2.3.1.1). Catalysed by glutamate N-acetyltransferase / amino-acid N-acetyltransferase: argJ (UNDKW_0822); amino-acid N-acetyltransferase: argA (UNDKW_2827).
(2) N-Acetyl-L-glutamate => N-Acetyl-L-glutamate 5-phosphate. ATP + N-Acetyl-L-glutamate <=> ADP + N-Acetyl-L-glutamate 5-phosphate (R02649, EC 2.7.2.8). Catalysed by acetylglutamate kinase: argB (UNDKW_5240).
(3) N-Acetyl-L-glutamate 5-phosphate => N-Acetyl-L-glutamate 5-semialdehyde. N-Acetyl-L-glutamate 5-semialdehyde + Orthophosphate + NADP+ <=> N-Acetyl-L-glutamate 5-phosphate + NADPH + H+ (R03443, EC 1.2.1.38). Catalysed by N-acetyl-gamma-glutamyl-phosphate reductase: argC (UNDKW_0909).
(4) N-Acetyl-L-glutamate 5-semialdehyde => N-Acetylornithine. N-Acetylornithine + 2-Oxoglutarate <=> N-Acetyl-L-glutamate 5-semialdehyde + L-Glutamate (R02283, EC 2.6.1.11). Catalysed by acetylornithine/N-succinyldiaminopimelate aminotransferase: argD (UNDKW_1346).
(5) N-Acetylornithine <=> L-Ornithine. N-Acetylornithine + L-Glutamate <=> L-Ornithine + N-Acetyl-L-glutamate (R02282, EC 2.3.1.35). Catalysed by glutamate N-acetyltransferase / amino-acid N-acetyltransferase: argJ.

## Arginine biosynthesis, ornithine => arginine (module M00844, complete in this genome)
(1) Carbamoyl phosphate + L-Ornithine => L-Citrulline. Carbamoyl phosphate + L-Ornithine <=> Orthophosphate + L-Citrulline (R01398, EC 2.1.3.3). Catalysed by ornithine carbamoyltransferase: argF (UNDKW_1713).
(2) L-Citrulline + L-Aspartate => N-(L-Arginino)succinate. ATP + L-Citrulline + L-Aspartate <=> AMP + Diphosphate + N-(L-Arginino)succinate (R01954, EC 6.3.4.5). Catalysed by argininosuccinate synthase: argG (UNDKW_1712).
(3) N-(L-Arginino)succinate => L-Arginine + Fumarate. N-(L-Arginino)succinate <=> Fumarate + L-Arginine (R01086, EC 4.3.2.1). Catalysed by argininosuccinate lyase: argH (UNDKW_2061).

## Further reactions
- L-Glutamine => Carbamoyl phosphate. 2 ATP + L-Glutamine + HCO3- + H2O <=> 2 ADP + Orthophosphate + L-Glutamate + Carbamoyl phosphate (R00575, EC 6.3.5.5). Catalysed by carbamoyl-phosphate synthase large subunit: carB (UNDKW_2888); carbamoyl-phosphate synthase small subunit: carA (UNDKW_2889).
- L-Arginine => L-Ornithine + Urea. L-Arginine + H2O <=> L-Ornithine + Urea (R00551, EC 3.5.3.1). Catalysed by arginase: UNDKW_0987, UNDKW_2556.
- L-Glutamate <=> Ammonia. L-Glutamate + NAD+ + H2O <=> 2-Oxoglutarate + Ammonia + NADH + H+ (R00243, EC 1.4.1.2, 1.4.1.3). Catalysed by glutamate dehydrogenase (NAD(P)+): gdhA (UNDKW_4818); glutamate dehydrogenase: UNDKW_5797.
- L-Glutamate <=> Ammonia. L-Glutamate + NADP+ + H2O <=> 2-Oxoglutarate + Ammonia + NADPH + H+ (R00248, EC 1.4.1.3). Catalysed by glutamate dehydrogenase (NAD(P)+): gdhA.
- L-Glutamine => Ammonia. L-Glutamine + H2O <=> L-Glutamate + Ammonia (R00256, EC 3.5.1.2, 6.3.5.5). Catalysed by glutaminase: glsA (UNDKW_2662); carbamoyl-phosphate synthase large subunit: carB; carbamoyl-phosphate synthase small subunit: carA.
- Urea => Ammonia + HCO3-. Urea + 2 H2O <=> HCO3- + 2 Ammonia (R13420, EC 3.5.1.5). Catalysed by urease subunit alpha: ureC (UNDKW_2329); urease subunit beta: ureB (UNDKW_2328); urease subunit gamma: ureA (UNDKW_2327).
- 2-Oxoglutarate => L-Glutamate. L-Alanine + 2-Oxoglutarate <=> Pyruvate + L-Glutamate (R00258, EC 2.6.1.2). Catalysed by alanine-synthesizing transaminase: UNDKW_2401.

## Compounds on the reference map, across all species
CO2; Ammonia; L-Glutamate; 2-Oxoglutarate; L-Aspartate; L-Arginine; L-Glutamine; L-Ornithine; Urea; Fumarate; Carbamoyl phosphate; HCO3-; L-Citrulline; N-Acetylornithine; N-Acetyl-L-glutamate; Urea-1-carboxylate; N-Acetyl-L-glutamate 5-semialdehyde; N-(L-Arginino)succinate; N-Acetyl-L-glutamate 5-phosphate; N-Acetyl-L-citrulline; LysW-L-glutamate; LysW-L-glutamyl 5-phosphate; LysW-L-glutamate 5-semialdehyde; LysW-L-ornithine

## Modules complete in this genome
- Ornithine biosynthesis, glutamate => ornithine (M00028)
- Arginine biosynthesis, ornithine => arginine (M00844)

## Related pathways
- Citrate cycle (TCA cycle); Pyrimidine metabolism; Alanine, aspartate and glutamate metabolism; Arginine and proline metabolism; D-Amino acid metabolism; Nitrogen metabolism
